# NCR2
Organism: Homo sapiens
Evidence: text mining, prediction, high-throughput screens or automatic expansion of pathway diagrams; not curated as such by hand
Identifier: O95944
Protein name: Natural cytotoxicity triggering receptor 2

Text-mined or predicted regulation:
- Transcription factors without a cited paper, each regulates transcription of NCR2: CBX2, PCGF2 [ReMap, DoRothEA confidence D]; CEBPA, CTCF, EGR1, ETS1, FOXA1, GATA3, HNF4A, STAT1, TFAP2C, ZNF263 [PAZAR, DoRothEA confidence D]; E2F4 [RegNetwork, TRED, DoRothEA confidence D]; EBF1 [ENCODE-proximal]